Organism: Physcomitrium patens
Source: MapMan bin assignment (MapMan store resource 542)

Genes assigned to this bin (4):
pp3c3_15820v3.1, pp3c13_14440v3.1, pp3c27_3890v3.1, pp3c14_90v3.1

MapMan bin: Chromatin organisation > nucleosome remodeling > SWI/SNF chromatin remodeling complexes > core modules > ATPase component SYD/BRM/MINU
Identifier: 12.4.1.1.1
Parent bin: Chromatin organisation > nucleosome remodeling > SWI/SNF chromatin remodeling complexes > core modules
